Hopanoid biosynthesis in Chlorogloeopsis fritschii PCC 6912

Class: Secondary metabolite biosynthesis. Proteins placed by automatic annotation (unreviewed entries).

Other members. Genes: shc (PCC6912_63520, A0A433MWK8)
